# RNA biosynthesis > transcriptional regulation > GRF-GIF transcription factor complex > component GRF

Organism: Carica papaya
Source: MapMan bin assignment (PLAZA 5.0)

Genes assigned to this bin (10):
Cpa.g.c47772.1, Cpa.g.sc129.72, Cpa.g.sc1729.1, Cpa.g.sc18.140, Cpa.g.sc18.141, Cpa.g.sc25.118, Cpa.g.sc28.61, Cpa.g.sc3.145, Cpa.g.sc43.138, Cpa.g.sc5.63

Identifier: 15.5.50.1
Parent bin: RNA biosynthesis > transcriptional regulation > GRF-GIF transcription factor complex
